Organism: Simkania negevensis Z. Proteins placed by automatic annotation (unreviewed entries).

Member: apolipoprotein N-acyltransferase (EC 2.3.1.269). Genes: lnt (SNE_A21420, F8L3Y9)
  N-terminal S-1,2-diacyl-sn-glyceryl-L-cysteinyl-[lipoprotein] + a glycerophospholipid = N-acyl-S-1,2-diacyl-sn-glyceryl-L-cysteinyl-[lipoprotein] + a 2-acyl-sn-glycero-3-phospholipid + H(+) [RHEA:48228]

Pathway: lipoprotein biosynthesis (N-acyl transfer) (protein modification) in Simkania negevensis Z.
